Organism: Pseudoduganella armeniaca. Proteins placed by automatic annotation (unreviewed entries).

Sub-pathway: (S)-dihydroorotate from bicarbonate
Step 1 of 3: carbamoyl-phosphate synthase (glutamine-hydrolyzing) (EC 6.3.5.5); glutaminase (EC 3.5.1.2). Genes: carA (C9I28_12085, A0A2R4C9W1)
  hydrogencarbonate + L-glutamine + 2 ATP + H2O = carbamoyl phosphate + L-glutamate + 2 ADP + phosphate + 2 H(+) [RHEA:18633]
  L-glutamine + H2O = L-glutamate + NH4(+) [RHEA:15889]
Step 2 of 3: aspartate carbamoyltransferase (EC 2.1.3.2). Genes: pyrB (C9I28_05775, A0A2R4C6Q1)
  carbamoyl phosphate + L-aspartate = N-carbamoyl-L-aspartate + phosphate + H(+) [RHEA:20013]
Step 3 of 3: dihydroorotase (EC 3.5.2.3). Genes: pyrC (C9I28_03185, A0A2R4C5C7)
  (S)-dihydroorotate + H2O = N-carbamoyl-L-aspartate + H(+) [RHEA:24296]

Sub-pathway: orotate from (S)-dihydroorotate (quinone route)
Step 1 of 1: dihydroorotate dehydrogenase (quinone) (EC 1.3.5.2). Genes: pyrD (C9I28_23150, A0A2R4CEZ6)
  (S)-dihydroorotate + a quinone = orotate + a quinol [RHEA:30187]

Sub-pathway: UMP from orotate
Step 1 of 2: orotate phosphoribosyltransferase (EC 2.4.2.10). Genes: pyrE (C9I28_06235, A0A2R4C732)
  orotidine 5'-phosphate + diphosphate = orotate + 5-phospho-alpha-D-ribose 1-diphosphate [RHEA:10380]
Step 2 of 2: orotidine-5'-phosphate decarboxylase (EC 4.1.1.23). Genes: pyrF (C9I28_08690, A0A2R4C895)
  orotidine 5'-phosphate + H(+) = UMP + CO2 [RHEA:11596]

Pathway: UMP biosynthesis via de novo pathway (pyrimidine metabolism) in Pseudoduganella armeniaca.
